EMBL GEMs Pseudodesulfovibrio piezophilus C1TLV30 type strain C1TLV30: TCA cycle
Organism: Pseudodesulfovibrio piezophilus C1TLV30 type strain C1TLV30
5 reactions and 6 genes.
The model file names no subsystems; reactions are grouped by the subsystem or pathway that their identifiers have in BiGG, VMH, KEGG or MetaCyc, so a group may be only a fragment of its pathway.

1. Pyruvate carboxylase, EC 6.4.1.1
   ATP + Bicarbonate + Pyruvate → ADP + H+ + Oxaloacetate + Phosphate  (cytosol)
   Genes: WP_015414015.1 or WP_041720090.1

2. Pyruvate dehydrogenase (dihydrolipoamide dehydrogenase) reversible, EC 1.8.1.4
   NAD+ + Dihydrolipoamide → H+ + NADH + Lipoamide  (cytosol)
   Genes: WP_015414078.1

3. Oxoglutarate dehydrogenase (lipoamide), EC 1.2.4.2
   2-Oxoglutarate + H+ + Lipoamide ⇌ CO2 + S Succinyldihydrolipoamide  (cytosol)

4. FRD5, EC 1.3.99.1
   Fumarate + Menaquinol 6 → Succinate + Menaquinone 6  (cytosol)
   Genes: WP_015413318.1 and WP_015413319.1 and WP_015413871.1

5. MDH4, EC 1.1.99.16
   L-Malate + Menaquinone 6 → Oxaloacetate + Menaquinol 6  (cytosol)

Genes: WP_015413318.1, WP_015413319.1, WP_015413871.1, WP_015414015.1, WP_041720090.1, WP_015414078.1